Nitrogen metabolism in Corynebacterium stationis 622 DSM 20302
Subsystem of EMBL GEMs Corynebacterium stationis 622 DSM 20302, a genome-scale metabolic model of Corynebacterium stationis 622 DSM 20302. It holds 4 reactions and 3 genes.
The model file names no subsystems; reactions are grouped by the subsystem or pathway that their identifiers have in BiGG, VMH, KEGG or MetaCyc, so a group may be only a fragment of its pathway.

1. GLYCL 2 (GLYCL_2), EC 2.1.2.10
   CO2 + 5,10-Methylenetetrahydrofolate + Nicotinamide adenine dinucleotide - reduced + Ammonium => Glycine + Nicotinamide adenine dinucleotide + 5,6,7,8-Tetrahydrofolate  (cytosol)
   Genes: gcvT

2. Carboxylic acid dissociation (H2CO3D)
   CO2 + H2O <=> Carbonic acid  (cytosol)
   Genes: CSTAT_RS11270

3. Nitric oxide dioxygenase (NODOx), EC 1.14.12.17
   Nicotinamide adenine dinucleotide - reduced + 2 Nitric oxide + 2 O2 => H+ + Nicotinamide adenine dinucleotide + 2 Nitrate  (cytosol)
   Genes: CSTAT_RS04330

4. Nitric oxide dioxygenase (NODOy), EC 1.14.12.17
   Nicotinamide adenine dinucleotide phosphate - reduced + 2 Nitric oxide + 2 O2 => H+ + Nicotinamide adenine dinucleotide phosphate + 2 Nitrate  (cytosol)
   Genes: CSTAT_RS04330

Genes: gcvT, CSTAT_RS11270, CSTAT_RS04330